Pyruvate metabolism in Bacillus rubiinfantis mt2
Subsystem of AGORA2 Bacillus rubiinfantis mt2, a genome-scale metabolic model of Bacillus rubiinfantis mt2, version 2.01. It holds 16 reactions and 27 genes.

reaction | equation | compartment | EC | gene rule | PMID
aldehyde dehydrogenase (aminoacetaldehyde, nad[c]) | Aminoacetaldehyde + H2O + NAD+ <-> Glycine + 2 H+ + NADH | cytosol | 1.2.1.3 | BN1069_RS01370 or BN1069_RS16595 or BN1069_RS11970 or BN1069_RS12980 or BN1069_RS12395 or BN1069_RS11145 | -
acetate kinase | Acetate + ATP <-> Acetyl phosphate + ADP | cytosol | 2.7.2.1 | BN1069_RS06810 | -
phosphotransacetylase | Acetyl-CoA + phosphate <-> Acetyl phosphate + CoA | cytosol | 2.3.1.8 | BN1069_RS04580 | -
alcohol dehydrogenase (glycerol) | D-Glyceraldehyde + H+ + NADH <-> Glycerol + NAD+ | cytosol | 1.1.1.1 | BN1069_RS10905 or BN1069_RS11975 or BN1069_RS20140 or BN1069_RS02990 or BN1069_RS11835 | -
alcohol dehydrogenase (butanol) | butanol + NAD+ <-> Butanal + H+ + NADH | cytosol | 1.1.1.- | (BN1069_RS01780 or BN1069_RS04305) and unknown gene | -
Lactaldehyde Dehydrogenase | H2O + (S)-lactaldehyde + NAD+ -> 2 H+ + L-lactate + NADH | cytosol | 1.2.1.22 | BN1069_RS10425 | -
L-Lactate dehydrogenase, irreversible | 2 Ferricytochrome c + L-lactate -> 2 Ferrocytochrome C + 2 H+ + Pyruvate | cytosol | - | BN1069_RS08165 | -
pyruvate formate lyase | CoA + Pyruvate -> Acetyl-CoA + Formate | cytosol | 2.3.1.54 | BN1069_RS10075 or BN1069_RS10070 | -
acetaldehyde dehydrogenase (acetylating) | Acetaldehyde + CoA + NAD+ <-> Acetyl-CoA + H+ + NADH | cytosol | 1.2.1.10 | BN1069_RS11835 or BN1069_RS10905 | -
Acetyl-CoA:carbon-dioxide ligase (ADP-forming) | Acetyl-CoA + Carboxybiotin-carboxyl-carrier protein -> Holocarboxylase (biotin covalent bound to Lys residue of apoC) + Malonyl-CoA | cytosol | 6.4.1.2 | (BN1069_RS06905 or BN1069_RS08550) and (BN1069_RS06900 or BN1069_RS08550) | -
Pyruvate-flavodoxin oxidoreductase (EC 1.2.7.-) | Acetyl-CoA + CO2 + Reduced ferredoxin <-> CoA + Oxidized ferredoxin + H+ + Pyruvate | cytosol | 1.2.7.1 | BN1069_RS14885 or BN1069_RS14880 or BN1069_RS14880 or BN1069_RS14885 | -
pyruvate decarboxylase | H+ + Pyruvate -> Acetaldehyde + CO2 | cytosol | 4.1.1.1 | BN1069_RS02305 | -
L-Lactate dehydrogenase (ubiquinone) | L-lactate + Ubiquinone-8 -> Pyruvate + Ubiquinol-8 | cytosol | 1.1.2.3 | BN1069_RS08165 | -
L-Lactate dehydrogenase (menaquinone) | L-lactate + Menaquinone 8 -> Menaquinol 8 + Pyruvate | cytosol | 1.1.2.3 | BN1069_RS08165 | -
Malic Enzyme (NADP) | L-malate + NADP+ -> CO2 + NADPH + Pyruvate | cytosol | 1.1.1.40 | BN1069_RS06890 | -
Methylglyoxal Synthase | Dihydroxyacetone phosphate -> methylglyoxal + phosphate | cytosol | 4.2.3.3 | BN1069_RS09310 | -